EMBL GEMs Actinophytocola xanthii 11 183: Fructose and mannose metabolism
Organism: Actinophytocola xanthii 11 183
3 reactions and 3 genes.
The model file names no subsystems; reactions are grouped by the subsystem or pathway that their identifiers have in BiGG, VMH, KEGG or MetaCyc, so a group may be only a fragment of its pathway.

reaction | equation | compartment | EC | gene rule | PMID
FBA2: D Fructose 1 phosphate D glyceraldehyde 3 phosphate lyase | D-Fructose 1-phosphate <=> Dihydroxyacetone phosphate + D-Glyceraldehyde | cytosol | 4.1.2.13 | WP_075129721.1 | -
RMNt: L-rhamnose transport via proton symport | H+ [extracellular space] + L-Rhamnose [extracellular space] => H+ [cytosol] + L-Rhamnose [cytosol] | several | - | - | -
SBTD_D2: D sorbitol dehydrogenase  D fructose producing | Nicotinamide adenine dinucleotide + D-Sorbitol => D-Fructose + H+ + Nicotinamide adenine dinucleotide - reduced | cytosol | 1.1.1.15 | WP_075128556.1 or WP_075128627.1 | -

Genes: WP_075129721.1, WP_075128556.1, WP_075128627.1